Organism: Cardamine hirsuta
Source: MapMan bin assignment (PLAZA 5.0)

Alpha subcomplex (12):
CARHR141880, CARHR110880, CARHR184460, CARHR003980, CARHR205120, CARHR127230, CARHR080830, CARHR086810, CARHR265770, CARHR082910, CARHR077120, CARHR194200

Carbonic anhydrase component (3):
CARHR020130, CARHR281240, CARHR036810

Component CAL (2):
CARHR157440, CARHR277360

Beta subcomplex (11):
CARHR069760, CARHR145070, CARHR093770, CARHR222840, CARHR243000, CARHR173780, CARHR144680, CARHR125130, CARHR137350, CARHR039120, CARHR014900

Component NduFS4 (1):
CARHR280000

Component NduFS5 (2):
CARHR143080, CARHR173060

Component NduFS6 (1):
CARHR077080

Component NDUFC1 (1):
CARHR248750

Component NDUFC2 (1):
CARHR226980

Component P1 (1):
CARHR059890

Component P2 (1):
CARHR120400

MapMan bin: Cellular respiration > oxidative phosphorylation > NADH dehydrogenase complex > non-core modules
Identifier: 2.4.1.4
Parent bin: Cellular respiration > oxidative phosphorylation > NADH dehydrogenase complex
Child terms with annotated genes: Cellular respiration > oxidative phosphorylation > NADH dehydrogenase complex > non-core modules > alpha subcomplex (12); Cellular respiration > oxidative phosphorylation > NADH dehydrogenase complex > non-core modules > carbonic anhydrase component (gamma-CA) (3); Cellular respiration > oxidative phosphorylation > NADH dehydrogenase complex > non-core modules > component CAL (2); Cellular respiration > oxidative phosphorylation > NADH dehydrogenase complex > non-core modules > beta subcomplex (11); Cellular respiration > oxidative phosphorylation > NADH dehydrogenase complex > non-core modules > component NduFS4 (1); Cellular respiration > oxidative phosphorylation > NADH dehydrogenase complex > non-core modules > component NduFS5 (2); Cellular respiration > oxidative phosphorylation > NADH dehydrogenase complex > non-core modules > component NduFS6 (1); Cellular respiration > oxidative phosphorylation > NADH dehydrogenase complex > non-core modules > component NDUFC1 (1); Cellular respiration > oxidative phosphorylation > NADH dehydrogenase complex > non-core modules > component NDUFC2 (1); Cellular respiration > oxidative phosphorylation > NADH dehydrogenase complex > non-core modules > component P1 (1); Cellular respiration > oxidative phosphorylation > NADH dehydrogenase complex > non-core modules > component P2 (1)
